Organism: Halomonas aestuarii. Proteins placed by automatic annotation (unreviewed entries).

Sub-pathway: D-glyceraldehyde 3-phosphate and glycerone phosphate from D-glucose
Step 2 of 4: glucose-6-phosphate isomerase (EC 5.3.1.9). Genes: pgi (BOX17_03270, A0A1J0VDH2), pgi (BOX17_08465, A0A1J0VG30)
  alpha-D-glucose 6-phosphate = beta-D-fructose 6-phosphate [RHEA:11816]
Step 3 of 4: diphosphate--fructose-6-phosphate 1-phosphotransferase (EC 2.7.1.90). Genes: pfp (BOX17_13800, A0A1J0VIR8)
  beta-D-fructose 6-phosphate + diphosphate = beta-D-fructose 1,6-bisphosphate + phosphate + H(+) [RHEA:13613]
Step 4 of 4: fructose-bisphosphate aldolase (EC 4.1.2.13). Genes: BOX17_06450 (A0A1J0VF21)
  beta-D-fructose 1,6-bisphosphate = D-glyceraldehyde 3-phosphate + dihydroxyacetone phosphate [RHEA:14729]

Sub-pathway: D-glyceraldehyde 3-phosphate from glycerone phosphate
Step 1 of 1: triose-phosphate isomerase (EC 5.3.1.1). Genes: tpiA (BOX17_08625, A0A1J0VG39)
  D-glyceraldehyde 3-phosphate = dihydroxyacetone phosphate [RHEA:18585]

Sub-pathway: pyruvate from D-glyceraldehyde 3-phosphate
Step 2 of 5: phosphoglycerate kinase (EC 2.7.2.3). Genes: pgk (BOX17_06445, A0A1J0VF12)
  (2R)-3-phosphoglycerate + ATP = (2R)-3-phospho-glyceroyl phosphate + ADP [RHEA:14801]
Step 3 of 5: phosphoglycerate mutase (2,3-diphosphoglycerate-dependent) (EC 5.4.2.11); phosphoglycerate mutase (2,3-diphosphoglycerate-independent) (EC 5.4.2.12). Genes: gpmI (BOX17_08085, A0A1J0VKI8)
  (2R)-2-phosphoglycerate = (2R)-3-phosphoglycerate [RHEA:15901]
Step 4 of 5: phosphopyruvate hydratase (EC 4.2.1.11). Genes: eno (BOX17_10220, A0A1J0VH05)
  (2R)-2-phosphoglycerate = phosphoenolpyruvate + H2O [RHEA:10164]
Step 5 of 5: pyruvate kinase (EC 2.7.1.40). Genes: BOX17_04370 (A0A1J0VE48), BOX17_08475 (A0A1J0VG35)
  pyruvate + ATP = phosphoenolpyruvate + ADP + H(+) [RHEA:18157]

Pathway: glycolysis (carbohydrate degradation) in Halomonas aestuarii.
